A KEGG organism pathway
Organism: Pseudoclavibacter triregionum (Prokaryotes > Bacteria > Actinomycetota > Pseudoclavibacter)
Derived from the reference map by orthology, which does not show that the pathway is active here.

[Reaction sequence 1]
1. Chorismate => Anthranilate. Chorismate + Ammonia <=> Anthranilate + Pyruvate + H2O (R00985, EC 4.1.3.27). Catalysed by anthranilate synthase: trpE (USB125703_00341). Alternatively: Chorismate + L-Glutamine <=> Anthranilate + Pyruvate + L-Glutamate (R00986, EC 4.1.3.27). Catalysed by anthranilate synthase: trpE.
2. Anthranilate <=> N-(5-Phospho-D-ribosyl)anthranilate. N-(5-Phospho-D-ribosyl)anthranilate + Diphosphate <=> Anthranilate + 5-Phospho-alpha-D-ribose 1-diphosphate (R01073, EC 2.4.2.18). Catalysed by anthranilate phosphoribosyltransferase: trpD (USB125703_01978).
3. N-(5-Phospho-D-ribosyl)anthranilate <=> 1-(2-Carboxyphenylamino)-1-deoxy-D-ribulose 5-phosphate (R03509, EC 5.3.1.24). Catalysed by phosphoribosyl isomerase A: hisA (USB125703_02114).
4. 1-(2-Carboxyphenylamino)-1-deoxy-D-ribulose 5-phosphate <=> Indoleglycerol phosphate. 1-(2-Carboxyphenylamino)-1-deoxy-D-ribulose 5-phosphate <=> Indoleglycerol phosphate + CO2 + H2O (R03508, EC 4.1.1.48). Catalysed by indole-3-glycerol phosphate synthase: trpC (USB125703_01809).
5. Indoleglycerol phosphate <=> L-Tryptophan. L-Serine + Indoleglycerol phosphate <=> L-Tryptophan + D-Glyceraldehyde 3-phosphate + H2O (R02722, EC 4.2.1.20). Catalysed by tryptophan synthase alpha chain: trpA (USB125703_01811); tryptophan synthase beta chain: trpB (USB125703_01810).

[Reaction sequence 2 (genes listed for only part of it)]
1. Phosphoenolpyruvate + D-Erythrose 4-phosphate => 2-Dehydro-3-deoxy-D-arabino-heptonate 7-phosphate. Phosphoenolpyruvate + D-Erythrose 4-phosphate + H2O <=> 2-Dehydro-3-deoxy-D-arabino-heptonate 7-phosphate + Orthophosphate (R01826, EC 2.5.1.54). Catalysed by 3-deoxy-7-phosphoheptulonate synthase: aroH (USB125703_02020).
2. 2-Dehydro-3-deoxy-D-arabino-heptonate 7-phosphate => 3-Dehydroquinate. 2-Dehydro-3-deoxy-D-arabino-heptonate 7-phosphate <=> 3-Dehydroquinate + Orthophosphate (R03083, EC 4.2.3.4). Catalysed by 3-dehydroquinate synthase: aroB (USB125703_01782).
3. 3-Dehydroquinate <=> 3-Dehydroshikimate. 3-Dehydroquinate <=> 3-Dehydroshikimate + H2O (R03084, EC 4.2.1.10). Catalysed by 3-dehydroquinate dehydratase II: aroQ (USB125703_01784).
4. 3-Dehydroshikimate <=> Shikimate. Reaction R02413. No gene is listed for this step.
5. Shikimate => Shikimate 3-phosphate. ATP + Shikimate <=> ADP + Shikimate 3-phosphate (R02412, EC 2.7.1.71). Catalysed by shikimate kinase: aroK (USB125703_01781).
6. Shikimate 3-phosphate <=> 5-O-(1-Carboxyvinyl)-3-phosphoshikimate. Phosphoenolpyruvate + Shikimate 3-phosphate <=> Orthophosphate + 5-O-(1-Carboxyvinyl)-3-phosphoshikimate (R03460, EC 2.5.1.19). Catalysed by 3-phosphoshikimate 1-carboxyvinyltransferase: aroA (USB125703_01537).
7. 5-O-(1-Carboxyvinyl)-3-phosphoshikimate => Chorismate. 5-O-(1-Carboxyvinyl)-3-phosphoshikimate <=> Chorismate + Orthophosphate (R01714, EC 4.2.3.5). Catalysed by chorismate synthase: aroC (USB125703_01780).

[Reaction sequence 3]
1. Chorismate <=> Prephenate (R01715, EC 5.4.99.5). Catalysed by chorismate mutase: tyrA_1 (USB125703_00605).
2. Prephenate => Phenylpyruvate. Prephenate <=> Phenylpyruvate + H2O + CO2 (R01373, EC 4.2.1.51). Catalysed by prephenate dehydratase: pheA (USB125703_00821).
3. Phenylpyruvate <=> L-Phenylalanine. L-Phenylalanine + 2-Oxoglutarate <=> Phenylpyruvate + L-Glutamate (R00694, EC 2.6.1.1, 2.6.1.9). Catalysed by aspartate aminotransferase: USB125703_00906; histidinol-phosphate aminotransferase: pat (USB125703_01489), hisC (USB125703_02117).

[Reaction sequence 4]
1. Chorismate <=> Prephenate. Reaction R01715 (tyrA_1), as in step 1 of reaction sequence 3.
2. Prephenate <=> 3-(4-Hydroxyphenyl)pyruvate. Prephenate + NAD+ <=> 3-(4-Hydroxyphenyl)pyruvate + CO2 + NADH + H+ (R01728, EC 1.3.1.12). Catalysed by prephenate dehydrogenase: tyrA_2 (USB125703_02074).
3. 3-(4-Hydroxyphenyl)pyruvate <=> L-Tyrosine. L-Tyrosine + 2-Oxoglutarate <=> 3-(4-Hydroxyphenyl)pyruvate + L-Glutamate (R00734, EC 2.6.1.1, 2.6.1.9). Catalysed by aspartate aminotransferase: USB125703_00906; histidinol-phosphate aminotransferase: pat, hisC.

[Further reactions]
  L-Arogenate => L-Phenylalanine. L-Arogenate <=> L-Phenylalanine + H2O + CO2 (R00691, EC 4.2.1.51). Catalysed by prephenate dehydratase: pheA.
  Indoleglycerol phosphate <=> Indole. Indoleglycerol phosphate <=> Indole + D-Glyceraldehyde 3-phosphate (R02340, EC 4.2.1.20). Catalysed by tryptophan synthase alpha chain: trpA; tryptophan synthase beta chain: trpB.
  Indole => L-Tryptophan. L-Serine + Indole <=> L-Tryptophan + H2O (R00674, EC 4.2.1.20). Catalysed by tryptophan synthase alpha chain: trpA; tryptophan synthase beta chain: trpB.

The pathway described above: Phenylalanine, tyrosine and tryptophan biosynthesis - Pseudoclavibacter triregionum
KEGG pathway psev00400
Class: Metabolism > Amino acid metabolism

[Modules complete in this genome]
  Tryptophan biosynthesis, chorismate => tryptophan (M00023)
